Dimethylallyl diphosphate biosynthesis in Lysinibacillus halotolerans

Class: Isoprenoid biosynthesis. Proteins placed by automatic annotation (unreviewed entries).

Sub-pathway: dimethylallyl diphosphate from (2E)-4-hydroxy-3-methylbutenyl diphosphate
Step 1 of 1: 4-hydroxy-3-methylbut-2-enyl diphosphate reductase (EC 1.17.7.4). Genes: ispH (EC501_12040, A0A3M8H737)
  isopentenyl diphosphate + 2 oxidized [2Fe-2S]-[ferredoxin] + H2O = (2E)-4-hydroxy-3-methylbut-2-enyl diphosphate + 2 reduced [2Fe-2S]-[ferredoxin] + 2 H(+) [RHEA:24488]
  dimethylallyl diphosphate + 2 oxidized [2Fe-2S]-[ferredoxin] + H2O = (2E)-4-hydroxy-3-methylbut-2-enyl diphosphate + 2 reduced [2Fe-2S]-[ferredoxin] + 2 H(+) [RHEA:24825]
